Hydrogen sulfide biosynthesis in Onishia taeanensis

Class: Sulfur metabolism. Proteins placed by automatic annotation (unreviewed entries).

Sub-pathway: sulfite from sulfate
Step 1 of 3: sulfate adenylyltransferase (EC 2.7.7.4). Genes: cysD (SAMN05216571_101207, A0A1G7N3C4), cysN (SAMN05216571_101209, A0A1G7N3P7), cysD (SAMN05216571_103313, A0A1G7QKM0)
  sulfate + ATP + H(+) = adenosine 5'-phosphosulfate + diphosphate [RHEA:18133]
Step 1 of 3: sulfate adenylyltransferase (EC 2.7.7.4); adenylyl-sulfate kinase (EC 2.7.1.25). Genes: cysC (SAMN05216571_103314, A0A1G7QKR7)
  sulfate + ATP + H(+) = adenosine 5'-phosphosulfate + diphosphate [RHEA:18133]
  adenosine 5'-phosphosulfate + ATP = 3'-phosphoadenylyl sulfate + ADP + H(+) [RHEA:24152]
